Purine metabolism - Grimontia kaedaensis
KEGG pathway gkd00230
Organism: Grimontia kaedaensis (Prokaryotes > Bacteria > other Gammaproteobacteria > Grimontia)
Derived from the reference map by orthology, which does not show that the pathway is active here.
Class: Metabolism > Nucleotide metabolism

[De novo purine biosynthesis, PRPP + glutamine => IMP (module M00048, complete in this genome)]
1) 5-Phospho-alpha-D-ribose 1-diphosphate + L-Glutamine => 5-Phosphoribosylamine. 5-Phosphoribosylamine + Diphosphate + L-Glutamate <=> L-Glutamine + 5-Phospho-alpha-D-ribose 1-diphosphate + H2O (R01072, EC 2.4.2.14). Catalysed by amidophosphoribosyltransferase: purF (K6Q96_04320).
2) 5-Phosphoribosylamine => 5'-Phosphoribosylglycinamide. ATP + 5-Phosphoribosylamine + Glycine <=> ADP + Orthophosphate + 5'-Phosphoribosylglycinamide (R04144, EC 6.3.4.13). Catalysed by phosphoribosylamine---glycine ligase: purD (K6Q96_15875).
3) 5'-Phosphoribosylglycinamide => 5'-Phosphoribosyl-N-formylglycinamide. 10-Formyltetrahydrofolate + 5'-Phosphoribosylglycinamide <=> Tetrahydrofolate + 5'-Phosphoribosyl-N-formylglycinamide (R04325, EC 2.1.2.2). Catalysed by phosphoribosylglycinamide formyltransferase 1: purN (K6Q96_03580). Alternatively: Formate + ATP + 5'-Phosphoribosylglycinamide <=> ADP + Orthophosphate + 5'-Phosphoribosyl-N-formylglycinamide (R06974, EC 6.3.1.21). Catalysed by phosphoribosylglycinamide formyltransferase 2: purT (K6Q96_09780).
4) 5'-Phosphoribosyl-N-formylglycinamide => 2-(Formamido)-N1-(5'-phosphoribosyl)acetamidine. ATP + 5'-Phosphoribosyl-N-formylglycinamide + L-Glutamine + H2O <=> ADP + Orthophosphate + 2-(Formamido)-N1-(5'-phosphoribosyl)acetamidine + L-Glutamate (R04463, EC 6.3.5.3). Catalysed by phosphoribosylformylglycinamidine synthase: purL (K6Q96_13400).
5) 2-(Formamido)-N1-(5'-phosphoribosyl)acetamidine => Aminoimidazole ribotide. ATP + 2-(Formamido)-N1-(5'-phosphoribosyl)acetamidine <=> ADP + Orthophosphate + Aminoimidazole ribotide (R04208, EC 6.3.3.1). Catalysed by phosphoribosylformylglycinamidine cyclo-ligase: purM (K6Q96_03585).
6) Aminoimidazole ribotide => 5-Carboxyamino-1-(5-phospho-D-ribosyl)imidazole. ATP + Aminoimidazole ribotide + HCO3- <=> ADP + Orthophosphate + 5-Carboxyamino-1-(5-phospho-D-ribosyl)imidazole (R07404, EC 6.3.4.18). Catalysed by 5-(carboxyamino)imidazole ribonucleotide synthase: K6Q96_16630.
7) 5-Carboxyamino-1-(5-phospho-D-ribosyl)imidazole <=> 1-(5-Phospho-D-ribosyl)-5-amino-4-imidazolecarboxylate (R07405, EC 5.4.99.18). Catalysed by 5-(carboxyamino)imidazole ribonucleotide mutase: purE (K6Q96_16625).
8) 1-(5-Phospho-D-ribosyl)-5-amino-4-imidazolecarboxylate <=> 1-(5'-Phosphoribosyl)-5-amino-4-(N-succinocarboxamide)-imidazole. ATP + 1-(5-Phospho-D-ribosyl)-5-amino-4-imidazolecarboxylate + L-Aspartate <=> ADP + Orthophosphate + 1-(5'-Phosphoribosyl)-5-amino-4-(N-succinocarboxamide)-imidazole (R04591, EC 6.3.2.6). Catalysed by phosphoribosylaminoimidazole-succinocarboxamide synthase: K6Q96_03655.
9) 1-(5'-Phosphoribosyl)-5-amino-4-(N-succinocarboxamide)-imidazole <=> 1-(5'-Phosphoribosyl)-5-amino-4-imidazolecarboxamide. 1-(5'-Phosphoribosyl)-5-amino-4-(N-succinocarboxamide)-imidazole <=> Fumarate + 1-(5'-Phosphoribosyl)-5-amino-4-imidazolecarboxamide (R04559, EC 4.3.2.2). Catalysed by adenylosuccinate lyase: purB (K6Q96_11800).
10) 1-(5'-Phosphoribosyl)-5-amino-4-imidazolecarboxamide => 1-(5'-Phosphoribosyl)-5-formamido-4-imidazolecarboxamide. 10-Formyltetrahydrofolate + 1-(5'-Phosphoribosyl)-5-amino-4-imidazolecarboxamide <=> Tetrahydrofolate + 1-(5'-Phosphoribosyl)-5-formamido-4-imidazolecarboxamide (R04560, EC 2.1.2.3). Catalysed by phosphoribosylaminoimidazolecarboxamide formyltransferase / IMP cyclohydrolase: purH (K6Q96_15870).
11) 1-(5'-Phosphoribosyl)-5-formamido-4-imidazolecarboxamide <=> IMP. IMP + H2O <=> 1-(5'-Phosphoribosyl)-5-formamido-4-imidazolecarboxamide (R01127, EC 3.5.4.10). Catalysed by phosphoribosylaminoimidazolecarboxamide formyltransferase / IMP cyclohydrolase: purH.

[Adenine ribonucleotide degradation, AMP => Urate (module M00958, complete in this genome)]
1) AMP => IMP. Reaction R00181. No gene is listed for this step.
2) IMP => Inosine. IMP + H2O <=> Inosine + Orthophosphate (R01126, EC 3.1.3.5). Catalysed by 5'-nucleotidase: K6Q96_20315; 5'/3'-nucleotidase: surE (K6Q96_02635); 5'-nucleotidase / UDP-sugar diphosphatase: ushA (K6Q96_12945), K6Q96_20765.
3) From the substrate of step 1: AMP => Adenosine. AMP + H2O <=> Adenosine + Orthophosphate (R00183, EC 3.1.3.5). Catalysed by 5'-nucleotidase: K6Q96_20315; 5'/3'-nucleotidase: surE; 5'-nucleotidase / UDP-sugar diphosphatase: ushA, K6Q96_20765.
4) Adenosine => Inosine. Adenosine + H2O <=> Inosine + Ammonia (R01560, EC 3.5.4.4). Catalysed by adenosine deaminase: add (K6Q96_16275); purine-nucleoside/S-methyl-5'-thioadenosine phosphorylase / adenosine deaminase: pgeF (K6Q96_02870).
5) Inosine <=> Hypoxanthine. Inosine + Orthophosphate <=> Hypoxanthine + alpha-D-Ribose 1-phosphate (R01863, EC 2.4.2.1). Catalysed by purine-nucleoside phosphorylase: deoD (K6Q96_13860); purine-nucleoside/S-methyl-5'-thioadenosine phosphorylase / adenosine deaminase: pgeF; purine/pyrimidine-nucleoside phosphorylase: K6Q96_15855.
6) Hypoxanthine => Xanthine. Hypoxanthine + NAD+ + H2O <=> Xanthine + NADH + H+ (R01768, EC 1.17.1.4). Catalysed by xanthine dehydrogenase small subunit: xdhA (K6Q96_20080); xanthine dehydrogenase large subunit: xdhB (K6Q96_20075).
7) Xanthine => Urate. Xanthine + NAD+ + H2O <=> Urate + NADH + H+ (R02103, EC 1.17.1.4). Catalysed by xanthine dehydrogenase small subunit: xdhA; xanthine dehydrogenase large subunit: xdhB.

[Guanine ribonucleotide biosynthesis, IMP => GDP,GTP (module M00050, complete in this genome)]
1) IMP => Xanthosine 5'-phosphate. IMP + NAD+ + H2O <=> Xanthosine 5'-phosphate + NADH + H+ (R01130, EC 1.1.1.205). Catalysed by IMP dehydrogenase: guaB (K6Q96_13455).
2) Xanthosine 5'-phosphate => GMP. ATP + Xanthosine 5'-phosphate + Ammonia <=> AMP + Diphosphate + GMP (R01230, EC 6.3.5.2). Catalysed by GMP synthase (glutamine-hydrolysing): guaA (K6Q96_13450). Alternatively: ATP + Xanthosine 5'-phosphate + L-Glutamine + H2O <=> AMP + Diphosphate + GMP + L-Glutamate (R01231, EC 6.3.5.2). Catalysed by GMP synthase (glutamine-hydrolysing): guaA.
3) GMP <=> GDP. ATP + GMP <=> ADP + GDP (R00332, EC 2.7.4.8). Catalysed by guanylate kinase: gmk (K6Q96_00590).
4) GDP <=> GTP. ATP + GDP <=> ADP + GTP (R00330, EC 2.7.4.6). Catalysed by nucleoside-diphosphate kinase: ndk (K6Q96_13510).

[Adenine ribonucleotide biosynthesis, IMP => ADP,ATP (module M00049, complete in this genome)]
1) IMP => N6-(1,2-Dicarboxyethyl)-AMP. GTP + IMP + L-Aspartate <=> GDP + Orthophosphate + N6-(1,2-Dicarboxyethyl)-AMP (R01135, EC 6.3.4.4). Catalysed by adenylosuccinate synthase: K6Q96_15485.
2) N6-(1,2-Dicarboxyethyl)-AMP => AMP. N6-(1,2-Dicarboxyethyl)-AMP <=> Fumarate + AMP (R01083, EC 4.3.2.2). Catalysed by adenylosuccinate lyase: purB.
3) AMP <=> ADP. ATP + AMP <=> 2 ADP (R00127, EC 2.7.4.3). Catalysed by adenylate kinase: adk (K6Q96_04840).
4) ADP <=> ATP. ATP + NDP <=> ADP + Nucleoside triphosphate (R00331, EC 2.7.4.6). Catalysed by nucleoside-diphosphate kinase: ndk.

[Deoxyribonucleotide biosynthesis, ADP/GDP/CDP/UDP => dATP/dGTP/dCTP/dUTP (module M00053, complete in this genome)]
1) ADP => dADP. dADP + Thioredoxin disulfide + H2O <=> Thioredoxin + ADP (R02017, EC 1.17.4.1). Catalysed by ribonucleoside-diphosphate reductase alpha chain: K6Q96_09660, nrdA (K6Q96_11500); ribonucleoside-diphosphate reductase beta chain: nrdB (K6Q96_11505).
2) dADP <=> dATP. ATP + dADP <=> ADP + dATP (R01137, EC 2.7.4.6). Catalysed by nucleoside-diphosphate kinase: ndk.
3) New starting compound: GDP => dGDP. dGDP + Thioredoxin disulfide + H2O <=> GDP + Thioredoxin (R02019, EC 1.17.4.1). Catalysed by ribonucleoside-diphosphate reductase alpha chain: K6Q96_09660, nrdA; ribonucleoside-diphosphate reductase beta chain: nrdB.
4) dGDP <=> dGTP. ATP + dGDP <=> ADP + dGTP (R01857, EC 2.7.4.6). Catalysed by nucleoside-diphosphate kinase: ndk.
5) New starting compound: CDP => dCDP. dCDP + Thioredoxin disulfide + H2O <=> Thioredoxin + CDP (R02024, EC 1.17.4.1). Catalysed by ribonucleoside-diphosphate reductase alpha chain: K6Q96_09660, nrdA; ribonucleoside-diphosphate reductase beta chain: nrdB.
6) dCDP => dCTP. ATP + dCDP <=> ADP + dCTP (R02326, EC 2.7.4.6). Catalysed by nucleoside-diphosphate kinase: ndk.
7) New starting compound: UDP => dUDP. dUDP + Thioredoxin disulfide + H2O <=> Thioredoxin + UDP (R02018, EC 1.17.4.1). Catalysed by ribonucleoside-diphosphate reductase alpha chain: K6Q96_09660, nrdA; ribonucleoside-diphosphate reductase beta chain: nrdB.
8) dUDP => dUTP. ATP + dUDP <=> ADP + dUTP (R02331, EC 2.7.4.6). Catalysed by nucleoside-diphosphate kinase: ndk.

[Guanine ribonucleotide degradation, GMP => Urate (module M00959, complete in this genome)]
1) GMP => Guanosine. GMP + H2O <=> Guanosine + Orthophosphate (R01227, EC 3.1.3.5). Catalysed by 5'-nucleotidase: K6Q96_20315; 5'/3'-nucleotidase: surE; 5'-nucleotidase / UDP-sugar diphosphatase: ushA, K6Q96_20765.
2) Guanosine <=> Guanine. Guanosine + Orthophosphate <=> Guanine + alpha-D-Ribose 1-phosphate (R02147, EC 2.4.2.1). Catalysed by purine-nucleoside phosphorylase: deoD; purine-nucleoside/S-methyl-5'-thioadenosine phosphorylase / adenosine deaminase: pgeF; purine/pyrimidine-nucleoside phosphorylase: K6Q96_15855.
3) Guanine => Xanthine. Guanine + H2O <=> Xanthine + Ammonia (R01676, EC 3.5.4.3). Catalysed by guanine deaminase: guaD (K6Q96_20065).
4) Xanthine => Urate. Reaction R02103 (xdhA, xdhB), as in step 7 of module M00958.

[Purine degradation, xanthine => urea (module M00546, partly present)]
1) Xanthine => Urate. Reaction R02103 (xdhA, xdhB), as in step 7 of module M00958.
2) Urate => 5-Hydroxyisourate. Reaction R02106 or R09514. No gene is listed for this step.
3) 5-Hydroxyisourate => 5-Hydroxy-2-oxo-4-ureido-2,5-dihydro-1H-imidazole-5-carboxylate. 5-Hydroxyisourate + H2O <=> 5-Hydroxy-2-oxo-4-ureido-2,5-dihydro-1H-imidazole-5-carboxylate (R06601, EC 3.5.2.17). Catalysed by 5-hydroxyisourate hydrolase: uraH (K6Q96_10340), uraH (K6Q96_20200).
4) 5-Hydroxy-2-oxo-4-ureido-2,5-dihydro-1H-imidazole-5-carboxylate => (S)-Allantoin. 5-Hydroxy-2-oxo-4-ureido-2,5-dihydro-1H-imidazole-5-carboxylate <=> (S)-Allantoin + CO2 (R06604, EC 4.1.1.97). Catalysed by 2-oxo-4-hydroxy-4-carboxy-5-ureidoimidazoline decarboxylase: uraD (K6Q96_20210).
5) (S)-Allantoin <=> Allantoate. (S)-Allantoin + H2O <=> Allantoate (R02425, EC 3.5.2.5). Catalysed by allantoinase: puuE (K6Q96_20205).
6) Allantoate <=> Urea. Allantoate + H2O <=> (S)-Ureidoglycolate + Urea (R02422, EC 3.5.3.4). Catalysed by allantoicase: alc (K6Q96_20215).

[Further reactions]
  D-Ribose 5-phosphate => 5-Phospho-alpha-D-ribose 1-diphosphate. ATP + D-Ribose 5-phosphate <=> AMP + 5-Phospho-alpha-D-ribose 1-diphosphate (R01049, EC 2.7.6.1). Catalysed by ribose-phosphate pyrophosphokinase: K6Q96_13000, prs (K6Q96_21710).
  1-(5'-Phosphoribosyl)-5-amino-4-imidazolecarboxamide <=> 5-Amino-4-imidazolecarboxyamide. 1-(5'-Phosphoribosyl)-5-amino-4-imidazolecarboxamide + Diphosphate <=> 5-Amino-4-imidazolecarboxyamide + 5-Phospho-alpha-D-ribose 1-diphosphate (R04378, EC 2.4.2.7). Catalysed by adenine phosphoribosyltransferase: apt (K6Q96_04805).
  AMP => Adenine. AMP + H2O <=> Adenine + D-Ribose 5-phosphate (R00182, EC 3.2.2.4). Catalysed by pyrimidine/purine-5'-nucleotide nucleosidase: ppnN (K6Q96_03270).
  Adenine => Hypoxanthine. Adenine + H2O <=> Hypoxanthine + Ammonia (R01244, EC 3.5.4.2). Catalysed by adenine deaminase: K6Q96_10395.
  Hypoxanthine => IMP. IMP + Diphosphate <=> Hypoxanthine + 5-Phospho-alpha-D-ribose 1-diphosphate (R01132, EC 2.4.2.8). Catalysed by hypoxanthine phosphoribosyltransferase: hpt (K6Q96_02115).
  Adenine <=> Deoxyadenosine. Deoxyadenosine + Orthophosphate <=> Adenine + 2-Deoxy-D-ribose 1-phosphate (R02557, EC 2.4.2.1). Catalysed by purine-nucleoside phosphorylase: deoD.
  dAMP <=> dADP. ATP + dAMP <=> ADP + dADP (R01547, EC 2.7.4.3). Catalysed by adenylate kinase: adk.
  dAMP <=> Deoxyadenosine. dAMP + H2O <=> Deoxyadenosine + Orthophosphate (R02088, EC 3.1.3.5, 3.1.3.89). Catalysed by 5'-nucleotidase: K6Q96_20315; 5'/3'-nucleotidase: surE; 5'-deoxynucleotidase: yfbR (K6Q96_04675); 5'-nucleotidase / UDP-sugar diphosphatase: ushA, K6Q96_20765.
  Deoxyadenosine => Deoxyinosine. Deoxyadenosine + H2O <=> Deoxyinosine + Ammonia (R02556, EC 3.5.4.4). Catalysed by adenosine deaminase: add.
  Deoxyinosine <=> Hypoxanthine. Deoxyinosine + Orthophosphate <=> Hypoxanthine + 2-Deoxy-D-ribose 1-phosphate (R02748, EC 2.4.2.1). Catalysed by purine-nucleoside phosphorylase: deoD.
  AMP <=> Adenine. AMP + Diphosphate <=> Adenine + 5-Phospho-alpha-D-ribose 1-diphosphate (R00190, EC 2.4.2.7). Catalysed by adenine phosphoribosyltransferase: apt.
  Inosine <=> IMP. ATP + Inosine <=> ADP + IMP (R01131, EC 2.7.1.73). Catalysed by inosine kinase: K6Q96_04850.
  Adenosine <=> Adenine. Adenosine + Orthophosphate <=> Adenine + alpha-D-Ribose 1-phosphate (R01561, EC 2.4.2.1). Catalysed by purine-nucleoside phosphorylase: deoD; purine-nucleoside/S-methyl-5'-thioadenosine phosphorylase / adenosine deaminase: pgeF; purine/pyrimidine-nucleoside phosphorylase: K6Q96_15855.
  Xanthine => Xanthosine 5'-phosphate. Xanthosine 5'-phosphate + Diphosphate <=> Xanthine + 5-Phospho-alpha-D-ribose 1-diphosphate (R02142, EC 2.4.2.22, 2.4.2.8). Catalysed by hypoxanthine phosphoribosyltransferase: hpt; xanthine phosphoribosyltransferase: gpt (K6Q96_13200).
  Xanthosine 5'-phosphate => Xanthosine. Xanthosine 5'-phosphate + H2O <=> Xanthosine + Orthophosphate (R02719, EC 3.1.3.5). Catalysed by 5'-nucleotidase: K6Q96_20315; 5'/3'-nucleotidase: surE; 5'-nucleotidase / UDP-sugar diphosphatase: ushA, K6Q96_20765.
  Xanthosine <=> Xanthine. Xanthosine + Orthophosphate <=> Xanthine + alpha-D-Ribose 1-phosphate (R02297, EC 2.4.2.1). Catalysed by purine-nucleoside phosphorylase: deoD; purine/pyrimidine-nucleoside phosphorylase: K6Q96_15855.
  Allantoate => (S)-Ureidoglycine. Allantoate + H2O <=> (S)-Ureidoglycine + Ammonia + CO2 (R02423, EC 3.5.3.9). Catalysed by allantoate deiminase: K6Q96_23730.
  (S)-Ureidoglycolate <=> Urea + Glyoxylate. (S)-Ureidoglycolate <=> Glyoxylate + Urea (R00776, EC 4.3.2.3). Catalysed by ureidoglycolate lyase: K6Q96_20220.
  Urea => HCO3- + Ammonia. Urea + 2 H2O <=> HCO3- + 2 Ammonia (R13420, EC 3.5.1.5). Catalysed by urease subunit alpha: ureC (K6Q96_21070); urease subunit beta: K6Q96_21075; urease subunit gamma: ureA (K6Q96_21080).
  P1,P4-Bis(5'-adenosyl)tetraphosphate => ADP. P1,P4-Bis(5'-adenosyl)tetraphosphate + H2O <=> 2 ADP (R00125, EC 3.6.1.41). Catalysed by bis(5'-nucleosyl)-tetraphosphatase (symmetrical): K6Q96_15065.
  ATP => AMP. ATP + H2O <=> AMP + Diphosphate (R00087, EC 3.6.1.9). Catalysed by nucleoside triphosphate diphosphatase: mazG (K6Q96_02540).
  ATP => 3',5'-Cyclic AMP. ATP <=> 3',5'-Cyclic AMP + Diphosphate (R00089, EC 4.6.1.1). Catalysed by adenylate cyclase, class 1: K6Q96_16415.
  3',5'-Cyclic AMP => AMP. 3',5'-Cyclic AMP + H2O <=> AMP (R00191, EC 3.1.4.53). Catalysed by 3',5'-cyclic-AMP phosphodiesterase: cpdA (K6Q96_14645), K6Q96_19700.
  ATP => dATP. ATP + Formate <=> dATP + CO2 + H2O (R11634, EC 1.1.98.6). Catalysed by ribonucleoside-triphosphate reductase (formate): nrdD (K6Q96_21205).
  GMP => IMP. IMP + Ammonia + NADP+ <=> GMP + NADPH + H+ (R01134, EC 1.7.1.7). Catalysed by GMP reductase: K6Q96_11255.
  GMP <=> Guanosine. ATP + Guanosine <=> ADP + GMP (R01228, EC 2.7.1.73). Catalysed by inosine kinase: K6Q96_04850.
  Guanine => GMP. GMP + Diphosphate <=> Guanine + 5-Phospho-alpha-D-ribose 1-diphosphate (R01229, EC 2.4.2.22, 2.4.2.8). Catalysed by hypoxanthine phosphoribosyltransferase: hpt; xanthine phosphoribosyltransferase: gpt.
  dGTP => dGMP. dGTP + H2O <=> dGMP + Diphosphate (R01855, EC 3.6.1.-). Catalysed by XTP/dITP diphosphohydrolase: K6Q96_02320.
  dGMP <=> Deoxyguanosine. dGMP + H2O <=> Deoxyguanosine + Orthophosphate (R01968, EC 3.1.3.5, 3.1.3.89). Catalysed by 5'-nucleotidase: K6Q96_20315; 5'/3'-nucleotidase: surE; 5'-deoxynucleotidase: yfbR; 5'-nucleotidase / UDP-sugar diphosphatase: ushA, K6Q96_20765.
  dGMP <=> dGDP. ATP + dGMP <=> ADP + dGDP (R02090, EC 2.7.4.8). Catalysed by guanylate kinase: gmk.
  N6-Succino-2-amino-2'-deoxyadenylate => dZMP. N6-Succino-2-amino-2'-deoxyadenylate <=> dZMP + Fumarate (R12851, EC 4.3.2.2). Catalysed by adenylosuccinate lyase: purB.
  dZMP => dZDP. dZMP + ATP <=> dZDP + ADP (R12852, EC 2.7.4.8). Catalysed by guanylate kinase: gmk.
  dZDP => dZTP. dZDP + ATP <=> dZTP + ADP (R12853, EC 2.7.4.6). Catalysed by nucleoside-diphosphate kinase: ndk.
  Deoxyguanosine <=> Guanine. Deoxyguanosine + Orthophosphate <=> Guanine + 2-Deoxy-D-ribose 1-phosphate (R01969, EC 2.4.2.1). Catalysed by purine-nucleoside phosphorylase: deoD.
  dGTP => Deoxyguanosine. dGTP + H2O <=> Deoxyguanosine + Triphosphate (R01856, EC 3.1.5.1). Catalysed by dGTPase: K6Q96_04680, dgt (K6Q96_21520).
  GTP => GMP. GTP + H2O <=> GMP + Diphosphate (R00426, EC 3.6.1.9). Catalysed by nucleoside triphosphate diphosphatase: mazG.
  GTP => Guanosine 3'-diphosphate 5'-triphosphate. ATP + GTP <=> AMP + Guanosine 3'-diphosphate 5'-triphosphate (R00429, EC 2.7.6.5). Catalysed by GTP pyrophosphokinase: relA (K6Q96_02535); GTP diphosphokinase / guanosine-3',5'-bis(diphosphate) 3'-diphosphatase: spoT (K6Q96_00580).
  Guanosine 3'-diphosphate 5'-triphosphate <=> Guanosine 3',5'-bis(diphosphate). Guanosine 3'-diphosphate 5'-triphosphate + H2O <=> Guanosine 3',5'-bis(diphosphate) + Orthophosphate (R03409, EC 3.6.1.11, 3.6.1.40). Catalysed by exopolyphosphatase / guanosine-5'-triphosphate,3'-diphosphate pyrophosphatase: gppA (K6Q96_00250), ppx (K6Q96_03000).
  Guanosine 3',5'-bis(diphosphate) <=> GDP. Guanosine 3',5'-bis(diphosphate) + H2O <=> GDP + Diphosphate (R00336, EC 3.1.7.2). Catalysed by GTP diphosphokinase / guanosine-3',5'-bis(diphosphate) 3'-diphosphatase: spoT.
  GTP => 3',5'-Cyclic GMP. GTP <=> 3',5'-Cyclic GMP + Diphosphate (R00434, EC 4.6.1.1). Catalysed by adenylate cyclase, class 1: K6Q96_16415.
  GTP => dGTP. GTP + Formate <=> dGTP + CO2 + H2O (R11633, EC 1.1.98.6). Catalysed by ribonucleoside-triphosphate reductase (formate): nrdD.
  ITP => IDP. ITP + H2O <=> IDP + Orthophosphate (R00719, EC 3.6.1.73). Catalysed by inosine/xanthosine triphosphatase: yjjX (K6Q96_13810).
  IDP <=> ITP. ATP + IDP <=> ADP + ITP (R00722, EC 2.7.4.6). Catalysed by nucleoside-diphosphate kinase: ndk.
  ITP => IMP. ITP + H2O <=> IMP + Diphosphate (R00720, EC 3.6.1.66). Catalysed by XTP/dITP diphosphohydrolase: K6Q96_02320; nucleoside triphosphate diphosphatase: mazG.
  ADP-ribose => D-Ribose 5-phosphate. ADP-ribose + H2O <=> AMP + D-Ribose 5-phosphate (R01054, EC 3.6.1.13, 3.6.1.-). Catalysed by ADP-ribose diphosphatase: nudF (K6Q96_14655), K6Q96_19990; ADP compounds hydrolase: nudE (K6Q96_16140).
  alpha-D-Ribose 1-phosphate <=> D-Ribose 5-phosphate (R01057, EC 5.4.2.2, 5.4.2.7). Catalysed by phosphoglucomutase: pgm (K6Q96_04925); phosphopentomutase: K6Q96_13865.
  XTP => Xanthosine 5'-phosphate. XTP + H2O <=> Xanthosine 5'-phosphate + Diphosphate (R02720, EC 3.6.1.66). Catalysed by XTP/dITP diphosphohydrolase: K6Q96_02320.
  dIDP <=> dITP. ATP + dIDP <=> ADP + dITP (R03530, EC 2.7.4.6). Catalysed by nucleoside-diphosphate kinase: ndk.
  dITP => 2'-Deoxyinosine 5'-phosphate. dITP + H2O <=> 2'-Deoxyinosine 5'-phosphate + Diphosphate (R03531, EC 3.6.1.66). Catalysed by XTP/dITP diphosphohydrolase: K6Q96_02320.
  2',3'-Cyclic AMP => 3'-AMP. 2',3'-Cyclic AMP + H2O <=> 3'-AMP (R03537, EC 3.1.4.16). Catalysed by 2',3'-cyclic-nucleotide 2'-phosphodiesterase / 3'-nucleotidase: K6Q96_15185.
  3'-AMP => Adenosine. 3'-AMP + H2O <=> Adenosine + Orthophosphate (R01562, EC 3.1.3.6). Catalysed by 2',3'-cyclic-nucleotide 2'-phosphodiesterase / 3'-nucleotidase: K6Q96_15185; 5'/3'-nucleotidase: surE.
  2',3'-Cyclic GMP => Guanosine 3'-phosphate. 2',3'-Cyclic GMP + H2O <=> Guanosine 3'-phosphate (R05135, EC 3.1.4.16). Catalysed by 2',3'-cyclic-nucleotide 2'-phosphodiesterase / 3'-nucleotidase: K6Q96_15185.
  Guanosine 3'-phosphate => Guanosine. Guanosine 3'-phosphate + H2O <=> Guanosine + Orthophosphate (R02148, EC 3.1.3.6). Catalysed by 2',3'-cyclic-nucleotide 2'-phosphodiesterase / 3'-nucleotidase: K6Q96_15185; 5'/3'-nucleotidase: surE.
  Sulfate => Adenylyl sulfate. ATP + Sulfate <=> Diphosphate + Adenylyl sulfate (R00529, EC 2.7.7.4). Catalysed by sulfate adenylyltransferase subunit 1: cysN (K6Q96_01500), cysN (K6Q96_15170); sulfate adenylyltransferase subunit 2: cysD (K6Q96_01505), cysD (K6Q96_15175).
  Adenylyl sulfate => 3'-Phosphoadenylyl sulfate. ATP + Adenylyl sulfate <=> ADP + 3'-Phosphoadenylyl sulfate (R00509, EC 2.7.1.25). Catalysed by adenylylsulfate kinase: cysC (K6Q96_15160).

[Modules complete in this genome]
  De novo purine biosynthesis, PRPP + glutamine => IMP (M00048)
  Adenine ribonucleotide biosynthesis, IMP => ADP,ATP (M00049)
  Guanine ribonucleotide biosynthesis, IMP => GDP,GTP (M00050)
  Deoxyribonucleotide biosynthesis, ADP/GDP/CDP/UDP => dATP/dGTP/dCTP/dUTP (M00053)
  PRPP biosynthesis, ribose-5P => PRPP (M00005)
  Guanine ribonucleotide degradation, GMP => Urate (M00959)
  Adenine ribonucleotide degradation, AMP => Urate (M00958)
